Alcoholic liver disease - Galeopterus variegatus (Sunda flying lemur)
KEGG pathway gvr04936
Organism: Galeopterus variegatus (Sunda flying lemur) (Eukaryotes > Animals > Mammals > Dermoptera)
Genes are placed on KEGG's reference pathway by orthology. The organism may not use every step.
Class: Human Diseases > Endocrine and metabolic disease

[Interactions and regulation (reference wiring, genes placed by orthology)]
* C2 activates C3.
* C3 activates C3AR1.
* C3AR1 indirectly activates NFKB1/RELA.
* NFKB1/RELA has lost its interaction with NFKBIA.
* NFKB1/RELA induces expression of TNF, IL1B, IL6, IL12A/IL12B and CXCL8.
* C4A activates C3.
* C5 activates 103583189 [C5AR1]/103609598 [C5AR1].
* 103583189 [C5AR1]/103609598 [C5AR1] indirectly activates NFKB1/RELA.
* CD14 activates TLR4.
* TLR4 activates the complex of MYD88 + TIRAP.
* Ethanol activates C1QA/C1QB/C1QC.
* Ethanol indirectly activates IL17A.
* IL17A activates the complex of IL17RA + IL17RC.
* The complex of IL17RA + IL17RC indirectly activates NFKBIA.
* The complex of LY96 + TLR4 activates TICAM1.
* TICAM1 activates the complex of TRAF3 + TRAF6.
* MYD88 activates the complex of IRAK1 + IRAK4.
* The complex of IRAK1 + IRAK4 activates TRAF6.
* TRAF6 activates the complex of MAP3K7 + TAB1 + TAB2.
* The complex of MAP3K7 + TAB1 + TAB2 activates CHUK/IKBKB/IKBKG by phosphorylation.
* CHUK/IKBKB/IKBKG phosphorylates NFKBIA.
* TRAF3 activates the complex of TBK1 + IKBKE.
* The complex of TBK1 + IKBKE activates IRF3 by phosphorylation.
* IRF3 induces expression of 103598039 [IFNA] group (103598039 [IFNA], 103598040 [IFNA], 103598043 [IFNA], 103598044 [IFNA]) and 103584029 [IFNB]/103609847 [IFNB]/103609850 [IFNB].
* NFKB1/RELA induces expression of 103590267 [CXCL1_2_3] group (103590267 [CXCL1_2_3], 103591375 [CXCL1_2_3], 103600597 [CXCL1_2_3], 103600599 [CXCL1_2_3], 103600600 [CXCL1_2_3]).
* FASLG activates FAS.
* FAS activates FADD.
* FADD activates CASP8.
* CASP8 activates CASP3.
* TNF activates TNFRSF1A.
* TNFRSF1A activates the complex of FADD + TRADD and the complex of RIPK1 + TRADD.
* TNFRSF1A indirectly activates SREBF1.
* The complex of FADD + TRADD activates CASP8.
* The complex of RIPK1 + TRADD activates the complex of MAP3K7 + TAB3 + TAB2.
* The complex of MAP3K7 + TAB3 + TAB2 activates CHUK/IKBKB/IKBKG by phosphorylation.
* SREBF1 indirectly activates SREBF1.
* SREBF1 induces expression of FASN, 103601428 [ACACA], SCD5/SCD and LPIN2/LPIN3/LPIN1.
* TRA2B/103585538 [TRA2] activates LPIN2/LPIN3/LPIN1.
* LPIN2/LPIN3/LPIN1 activates the complex of PPARA + PPARGC1A.
* LPIN2/LPIN3/LPIN1 inhibits SREBF1.
* The complex of PPARA + PPARGC1A induces expression of CPT1A, ACADVL, ACADM, ACOX1/ACOX3 and FABP1.
* ADIPOQ activates ADIPOR2/ADIPOR1.
* ADIPOR2/ADIPOR1 indirectly activates Calcium cation.
* Calcium cation activates CAMKK2.
* CAMKK2 activates PRKAA1 group (PRKAA1, PRKAA2, PRKAB1, PRKAB2, PRKAG1, PRKAG2, PRKAG3) by phosphorylation.
* PRKAA1 group activates PPARGC1A and MLYCD by phosphorylation.
* PRKAA1 group inhibits ACACB and 103601428 [ACACA] by phosphorylation.
* PRKAA1 group activates NAD+.
* PRKAA1 group indirectly inhibits SREBF1.
* NAD+ activates SIRT1.
* Ethanol indirectly inhibits ADIPOR2/ADIPOR1 and PRKAA1 group.
* Ethanol activates NOX4.
* NOX4 activates Reactive oxygen species.
* Reactive oxygen species inhibits AKT3 group (AKT3, AKT1, AKT2, 103605698 [AKT]).
* Reactive oxygen species activates MAP3K5, MAP2K3/MAP2K6 and MAP3K14.
* MAP3K5 activates MAP2K4/MAP2K7.
* MAP2K4/MAP2K7 activates MAPK8 group (MAPK8, MAPK9, 103582610 [JNK], 103603521 [JNK]) by phosphorylation.
* AKT3 group activates CTNNB1 by phosphorylation.
* AKT3 group inhibits GSK3B by phosphorylation.
* GSK3B inhibits CTNNB1 by phosphorylation.
* CTNNB1 activates TCF7 group (TCF7, TCF7L1, TCF7L2, LEF1).
* TCF7 group induces expression of CCND1.
* MAP2K3/MAP2K6 activates MAPK12 group (MAPK12, MAPK11, MAPK13, MAPK14).
* MAP3K14 activates CHUK/IKBKB/IKBKG.
* NFKBIA has lost its interaction with RELA/NFKB1.
* Acetaldehyde indirectly inhibits PRKAA1 group.
* Malonyl-CoA inhibits CPT1A/CPT1B/CPT1C.
* Reactive oxygen species indirectly inhibits PRKAA1 group.

[Genes]
* ADH5 (103597176): alcohol dehydrogenase class-3 [K00121; EC 1.1.1.284, 1.1.1.1]
* ALDH2 (103590471): aldehyde dehydrogenase, mitochondrial [K00128; EC 1.2.1.3]
* ALDH16A1 (103592619): aldehyde dehydrogenase family 16 member A1 [K00128; EC 1.2.1.3]
* ALDH1B1 (103600124): aldehyde dehydrogenase X, mitochondrial [K00128; EC 1.2.1.3]
* ALDH9A1 (103595312): 4-trimethylaminobutyraldehyde dehydrogenase [K00149; EC 1.2.1.47, 1.2.1.3]
* ACOX1 (103585191): peroxisomal acyl-coenzyme A oxidase 1 isoform X1 [K00232; EC 1.3.3.6]
* ACOX3 (103595262): peroxisomal acyl-coenzyme A oxidase 3 isoform X1 [K00232; EC 1.3.3.6]
* ACADM (103589966): medium-chain specific acyl-CoA dehydrogenase, mitochondrial isoform X1 [K00249; EC 1.3.8.7]
* SCD5 (103587697): stearoyl-CoA desaturase 5 [K00507; EC 1.14.19.1]
* SCD (103588802): acyl-CoA desaturase [K00507; EC 1.14.19.1]
* FASN (103593316): fatty acid synthase [K00665; EC 2.3.1.85]
* C2 (103592349): complement C2 [K01332; EC 3.4.21.43]
* MLYCD (103584374): malonyl-CoA decarboxylase, mitochondrial [K01578; EC 4.1.1.9]
* ACACB (103588162): acetyl-CoA carboxylase 2 [K01946; EC 6.4.1.2, 6.3.4.14, 2.1.3.15]
* CTNNB1 (103600945): catenin beta-1 isoform X1 [K02105]
* CASP3 (103589530): caspase-3 [K02187; EC 3.4.22.56]
* FADD (103605154): FAS-associated death domain protein [K02373]
* NFKB1 (103597025): nuclear factor NF-kappa-B p105 subunit [K02580]
* TCF7 (103592399): transcription factor 7 isoform X1 [K02620]
* RIPK1 (103604452): receptor-interacting serine/threonine-protein kinase 1 isoform X1 [K02861; EC 2.7.11.1]
* GSK3B (103595392): glycogen synthase kinase-3 beta isoform X1 [K03083; EC 2.7.11.26]
* TNF (103592383): tumor necrosis factor [K03156]
* TNFRSF1A (103605365): tumor necrosis factor receptor superfamily member 1A [K03158]
* TRADD (103602860): tumor necrosis factor receptor type 1-associated DEATH domain protein isoform X1 [K03171]
* TRAF3 (103609553): TNF receptor-associated factor 3 [K03174]
* TRAF6 (103601167): TNF receptor-associated factor 6 [K03175; EC 2.3.2.27]
* C1QA (103590492): complement C1q subcomponent subunit A [K03986]
* C1QB (103590523): complement C1q subcomponent subunit B [K03987]
* C1QC (103590497): complement C1q subcomponent subunit C [K03988]
* C4A (103592343): complement C4-A isoform X1 [K03989]
* C3 (103599528): complement C3 [K03990]
* C5 (103591011): complement C5 [K03994]
* C3AR1 (103584149): C3a anaphylatoxin chemotactic receptor [K04009]
* 103583189: C5a anaphylatoxin chemotactic receptor 1-like [K04010]
* 103609598: C5a anaphylatoxin chemotactic receptor 1-like [K04010]
* FASLG (103605950): tumor necrosis factor ligand superfamily member 6 [K04389]
* FAS (103607184): tumor necrosis factor receptor superfamily member 6 [K04390]
* CD14 (103601449): monocyte differentiation antigen CD14 [K04391]
* CASP8 (103597790): caspase-8 [K04398; EC 3.4.22.61]
* TAB1 (103599298): TGF-beta-activated kinase 1 and MAP3K7-binding protein 1 [K04403]
* TAB2 (103593058): TGF-beta-activated kinase 1 and MAP3K7-binding protein 2 [K04404]
* MAP3K5 (103591967): mitogen-activated protein kinase kinase kinase 5 [K04426; EC 2.7.11.25]
* MAP3K7 (103599396): mitogen-activated protein kinase kinase kinase 7 isoform X1 [K04427; EC 2.7.11.25]
* MAP2K4 (103600274): dual specificity mitogen-activated protein kinase kinase 4 [K04430; EC 2.7.12.2]
* MAP2K7 (103596394): dual specificity mitogen-activated protein kinase kinase 7 isoform X1 [K04431; EC 2.7.12.2]
* MAP2K3 (103599172): dual specificity mitogen-activated protein kinase kinase 3 [K04432; EC 2.7.12.2]
* MAP2K6 (103583282): dual specificity mitogen-activated protein kinase kinase 6 [K04433; EC 2.7.12.2]
* 103582610: mitogen-activated protein kinase 9-like isoform X1 [K04440; EC 2.7.11.24]
* MAPK8 (103585627): mitogen-activated protein kinase 8 [K04440; EC 2.7.11.24]
* 103603521: mitogen-activated protein kinase 10 [K04440; EC 2.7.11.24]
* MAPK9 (103606635): mitogen-activated protein kinase 9 isoform X1 [K04440; EC 2.7.11.24]
* MAPK12 (103587477): mitogen-activated protein kinase 12 isoform X1 [K04441; EC 2.7.11.24]
* MAPK11 (103587478): mitogen-activated protein kinase 11 isoform X1 [K04441; EC 2.7.11.24]
* MAPK13 (103607428): mitogen-activated protein kinase 13 isoform X1 [K04441; EC 2.7.11.24]
* MAPK14 (103607442): mitogen-activated protein kinase 14 isoform X1 [K04441; EC 2.7.11.24]
* AKT3 (103590279): RAC-gamma serine/threonine-protein kinase [K04456; EC 2.7.11.1]
* AKT1 (103596384): RAC-alpha serine/threonine-protein kinase [K04456; EC 2.7.11.1]
* AKT2 (103598325): RAC-beta serine/threonine-protein kinase isoform X1 [K04456; EC 2.7.11.1]
* 103605698: RAC-gamma serine/threonine-protein kinase-like [K04456; EC 2.7.11.1]
* MAP3K14 (103595998): mitogen-activated protein kinase kinase kinase 14 [K04466; EC 2.7.11.25]
* CHUK (103588798): inhibitor of nuclear factor kappa-B kinase subunit alpha [K04467; EC 2.7.11.10]
* TCF7L1 (103585949): transcription factor 7-like 1 isoform X1 [K04490]
* TCF7L2 (103589124): transcription factor 7-like 2 isoform X1 [K04491]
* LEF1 (103593743): lymphoid enhancer-binding factor 1 isoform X1 [K04492]
* CCND1 (103607082): G1/S-specific cyclin-D1 [K04503]
* IL1B (103595825): interleukin-1 beta [K04519]
* MYD88 (103602129): myeloid differentiation primary response protein MyD88 [K04729]
* IRAK1 (103595100): interleukin-1 receptor-associated kinase 1 [K04730; EC 2.7.11.1]
* IRAK4 (103595699): interleukin-1 receptor-associated kinase 4 [K04733; EC 2.7.11.1]
* NFKBIA (103591436): LOW QUALITY PROTEIN: NF-kappa-B inhibitor alpha [K04734]
* RELA (103595334): transcription factor p65 [K04735]
* IL17RA (103595020): interleukin-17 receptor A [K05164]
* IL17RC (103594282): interleukin-17 receptor C isoform X1 [K05166]
* LBP (103592644): lipopolysaccharide-binding protein [K05399]
* 103606400: lipopolysaccharide-binding protein-like [K05399]
* LY96 (103595460): lymphocyte antigen 96 [K05400]
* TIRAP (103606494): toll-interleukin 1 receptor (TIR) domain-containing adaptor protein [K05403]
* IL6 (103585928): interleukin-6 [K05405]
* IL12A (103605130): LOW QUALITY PROTEIN: interleukin-12 subunit alpha [K05406]
* TBK1 (103590122): serine/threonine-protein kinase TBK1 [K05410; EC 2.7.11.10]
* IRF3 (103592597): interferon regulatory factor 3 [K05411]
* 103598039: interferon alpha [K05414]
* 103598040: interferon alpha [K05414]
* 103598043: interferon alpha [K05414]
* 103598044: interferon alpha [K05414]
* 103584029: interferon beta [K05415]
* 103609847: interferon beta [K05415]
* 103609850: interferon beta [K05415]
* IL12B (103607235): interleukin-12 subunit beta [K05425]
* IL17A (103605142): interleukin-17A [K05489]
* 103590267: C-X-C motif chemokine 1/2/3 [K05505]
* 103591375: C-X-C motif chemokine 1/2/3 [K05505]
* 103600597: C-X-C motif chemokine 1/2/3 [K05505]
* 103600599: C-X-C motif chemokine 1/2/3 [K05505]
* 103600600: C-X-C motif chemokine 1/2/3 [K05505]
* TICAM1 (103603246): TIR domain-containing adapter molecule 1 [K05842]
* SREBF1 (103585311): sterol regulatory element-binding protein 1 [K07197]
* PRKAA1 (103585844): 5'-AMP-activated protein kinase catalytic subunit alpha-1 [K07198; EC 2.7.11.31]
* PRKAA2 (103603598): 5'-AMP-activated protein kinase catalytic subunit alpha-2 [K07198; EC 2.7.11.31]
* PRKAB1 (103593785): 5'-AMP-activated protein kinase subunit beta-1 isoform X1 [K07199]
* PRKAB2 (103598955): 5'-AMP-activated protein kinase subunit beta-2 [K07199]
* PRKAG1 (103588852): 5'-AMP-activated protein kinase subunit gamma-1 [K07200]
* PRKAG2 (103591557): 5'-AMP-activated protein kinase subunit gamma-2 isoform X1 [K07200]
* PRKAG3 (103600242): 5'-AMP-activated protein kinase subunit gamma-3 [K07200]
* FOXO1 (103597250): LOW QUALITY PROTEIN: forkhead box protein O1 [K07201]
* PPARGC1A (103589491): peroxisome proliferator-activated receptor gamma coactivator 1-alpha [K07202]
* IKBKB (103589266): inhibitor of nuclear factor kappa-B kinase subunit beta [K07209; EC 2.7.11.10]
* IKBKG (103604367): NF-kappa-B essential modulator [K07210]
* IKBKE (103590768): inhibitor of nuclear factor kappa-B kinase subunit epsilon isoform X1 [K07211; EC 2.7.11.10]
* PPARA (103602586): peroxisome proliferator-activated receptor alpha [K07294]
* ADIPOQ (103598680): adiponectin [K07296]
* ADIPOR2 (103590236): adiponectin receptor protein 2 [K07297]
* ADIPOR1 (103599616): adiponectin receptor protein 1 [K07297]
* CAMKK2 (103588689): calcium/calmodulin-dependent protein kinase kinase 2 isoform X1 [K07359; EC 2.7.11.17]
* 103609289: cytochrome P450 2E1 isoform X1 [K07415; EC 1.14.14.-]
* FABP1 (103609385): fatty acid-binding protein, liver [K08750]
* CPT1A (103606571): carnitine O-palmitoyltransferase 1, liver isoform [K08765; EC 2.3.1.21]
* FOXO3 (103597242): forkhead box protein O3 [K09408]
* ACADVL (103591441): very long-chain specific acyl-CoA dehydrogenase, mitochondrial isoform X1 [K09479; EC 1.3.8.9]
* CXCL8 (103591379): interleukin-8 [K10030]
* TLR4 (103602848): toll-like receptor 4 isoform X1 [K10160]
* 103601428: acetyl-CoA carboxylase 1 [K11262; EC 6.4.1.2, 6.3.4.14, 2.1.3.15]
* SIRT1 (103585976): NAD-dependent protein deacetylase sirtuin-1 [K11411; EC 2.3.1.286]
* TAB3 (103605820): TAK1-binding protein 3 [K12793]
* 103585538: transformer-2 protein homolog alpha isoform X1 [K12897]
* TRA2B (103594637): transformer-2 protein homolog beta isoform X1 [K12897]
* 103607140: alcohol dehydrogenase 1C [K13951; EC 1.1.1.1]
* 103607141: alcohol dehydrogenase class 4 mu/sigma chain isoform X1 [K13951; EC 1.1.1.1]
* 103607142: alcohol dehydrogenase 1C-like [K13951; EC 1.1.1.1]
* 103597179: LOW QUALITY PROTEIN: alcohol dehydrogenase 6-like [K13952; EC 1.1.1.1]
* ADH4 (103597175): alcohol dehydrogenase 4 isoform X1 [K13980; EC 1.1.1.1]
* ALDH7A1 (103610101): alpha-aminoadipic semialdehyde dehydrogenase [K14085; EC 1.2.1.31, 1.2.1.8, 1.2.1.3]
* LPIN2 (103587651): phosphatidate phosphatase LPIN2 [K15728; EC 3.1.3.4]
* LPIN3 (103589112): phosphatidate phosphatase LPIN3 [K15728; EC 3.1.3.4]
* LPIN1 (103601357): phosphatidate phosphatase LPIN1 [K15728; EC 3.1.3.4]
* CPT1B (103591311): carnitine O-palmitoyltransferase 1, muscle isoform isoform X1 [K19523; EC 2.3.1.21]
* CPT1C (103592593): carnitine O-palmitoyltransferase 1, brain isoform isoform X1 [K19524; EC 2.3.1.21]
* NOX4 (103594290): NADPH oxidase 4 isoform X1 [K21423; EC 1.6.3.-]
